Organism: Homo sapiens

Components:
PPY (Pancreatic polypeptide prohormone, UniProt P01298)
GNG10 (Guanine nucleotide-binding protein G(I)/G(S)/G(O) subunit gamma-10, UniProt P50151)
GNB2 (Guanine nucleotide-binding protein G(I)/G(S)/G(T) subunit beta-2, UniProt P62879)
GNG5 (Guanine nucleotide-binding protein G(I)/G(S)/G(O) subunit gamma-5, UniProt P63218)
GNA13 (Guanine nucleotide-binding protein subunit alpha-13, UniProt Q14344)
DEFB104A (Beta-defensin 104, UniProt Q8WTQ1)

hu.MAP: huMAP3_09480.1
Evidence: machine learning method evidence used in automatic assertion (ECO:0008004)

Complex: Predicted complex DEFB104A-GNA13-GNB2-GNG10 and others
Complex Portal accession: CPX-18370